Nitrate reduction (assimilation) in Lentinus brumalis

Class: Nitrogen metabolism. Proteins placed by automatic annotation (unreviewed entries).

Member: nitrite reductase [NAD(P)H] (EC 1.7.1.4); nitrite reductase (NADH) (EC 1.7.1.15). Genes: OH76DRAFT_1408499 (A0A371CXR2)
  NH4(+) + 3 NAD(+) + 2 H2O = nitrite + 3 NADH + 5 H(+) [RHEA:24628]
  NH4(+) + 3 NADP(+) + 2 H2O = nitrite + 3 NADPH + 5 H(+) [RHEA:24632]
